One subsystem of sm08_JCVI-syn3A (BeeAnka/EFMlrs), a genome-scale metabolic model of synthetic bacterium JCVI-Syn3A: 21 reactions and 6 genes.
The model file names no subsystems; reactions are grouped by the subsystem or pathway that their identifiers have in BiGG, VMH, KEGG or MetaCyc, so a group may be only a fragment of its pathway.

1. L lactate reversible transport via proton symport
   H+ [cytosol] + L-Lactate [cytosol] -> H+ [extracellular space] + L-Lactate [extracellular space]

2. PYRt2r
   H+ [cytosol] + Pyruvate [cytosol] -> H+ [extracellular space] + Pyruvate [extracellular space]

3. Glycerol transport via channel
   Glycerol [extracellular space] -> Glycerol [cytosol]

4. Acetaldehyde reversible transport
   Acetaldehyde [cytosol] -> Acetaldehyde [extracellular space]

5. Formate transport via diffusion
   Formate [cytosol] -> Formate [extracellular space]

6. NACabc
   ATP [cytosol] + H2O [cytosol] + Nicotinate [extracellular space] -> ADP [cytosol] + H+ [cytosol] + Nicotinate [cytosol] + Phosphate [cytosol]
   Genes: MMSYN1_0641 and MMSYN1_0642 and MMSYN1_0643 and MMSYN1_0314

7. GUAt2
   Guanine [extracellular space] + H+ [extracellular space] -> Guanine [cytosol] + H+ [cytosol]

8. Sodium transport (uniport)
   Sodium [extracellular space] -> Sodium [cytosol]

9. NAt3
   H+ [extracellular space] + Sodium [cytosol] -> H+ [cytosol] + Sodium [extracellular space]

10. Proton diffusion
   H+ [extracellular space] -> H+ [cytosol]

11. L arganine reversible transport via proton symport
   L-Arginine [extracellular space] + H+ [extracellular space] -> L-Arginine [cytosol] + H+ [cytosol]
   Genes: MMSYN1_0876 or MMSYN1_0878

12. L cysteine reversible transport via proton symport
   L-Cysteine [extracellular space] + H+ [extracellular space] -> L-Cysteine [cytosol] + H+ [cytosol]
   Genes: MMSYN1_0876 or MMSYN1_0878

13. Glycine reversible transport via proton symport
   Glycine [extracellular space] + H+ [extracellular space] -> Glycine [cytosol] + H+ [cytosol]
   Genes: MMSYN1_0876 or MMSYN1_0878

14. L alanine reversible transport via proton symport
   L-Alanine [extracellular space] + H+ [extracellular space] -> L-Alanine [cytosol] + H+ [cytosol]
   Genes: MMSYN1_0876 or MMSYN1_0878

15. L glutamine reversible transport via proton symport
   L-Glutamine [extracellular space] + H+ [extracellular space] -> L-Glutamine [cytosol] + H+ [cytosol]
   Genes: MMSYN1_0876 or MMSYN1_0878

16. L lysine reversible transport via proton symport
   H+ [extracellular space] + L-Lysine [extracellular space] -> H+ [cytosol] + L-Lysine [cytosol]
   Genes: MMSYN1_0876 or MMSYN1_0878

17. L proline reversible transport via proton symport
   H+ [extracellular space] + L-Proline [extracellular space] -> H+ [cytosol] + L-Proline [cytosol]
   Genes: MMSYN1_0876 or MMSYN1_0878

18. L methionine reversible transport via proton symport
   H+ [extracellular space] + L-Methionine [extracellular space] -> H+ [cytosol] + L-Methionine [cytosol]
   Genes: MMSYN1_0876 or MMSYN1_0878

19. O2 transport  diffusion
   O2 [extracellular space] -> O2 [cytosol]

20. CO2 transporter via diffusion
   CO2 [cytosol] -> CO2 [extracellular space]

21. H2O transport via diffusion
   H2O [cytosol] -> H2O [extracellular space]

Genes: MMSYN1_0641, MMSYN1_0642, MMSYN1_0643, MMSYN1_0314, MMSYN1_0876, MMSYN1_0878

Subsystem: Transport, extracellular